Glutathione metabolism in Providencia stuartii

Class: Sulfur metabolism. Proteins placed by automatic annotation (unreviewed entries).

Member: gamma-glutamyltransferase (EC 2.3.2.2); glutathione gamma-glutamate hydrolase (EC 3.4.19.13). Genes: A3Q29_03275 (A0A1S1HTM0)
  an N-terminal (5-L-glutamyl)-[peptide] + an alpha-amino acid = 5-L-glutamyl amino acid + an N-terminal L-alpha-aminoacyl-[peptide] [RHEA:23904]
  an S-substituted glutathione + H2O = an S-substituted L-cysteinylglycine + L-glutamate [RHEA:59468]
  glutathione + H2O = L-cysteinylglycine + L-glutamate [RHEA:28807]
